# Sulfoquinovose metabolism - Bidens hawaiensis
KEGG pathway bhw00566
Organism: Bidens hawaiensis (Eukaryotes > Plants > Eudicots > Daisy family)
The steps and any description are KEGG's general ones. This genome's genes are matched to them by orthology.
Only part of this genome's gene assignments is listed here.

## Reactions
- (2R)-3-Sulfolactate <=> 3-Sulfopyruvate. (2R)-3-Sulfolactate + NAD+ <=> 3-Sulfopyruvate + NADH + H+ (R07136, EC 1.1.1.37). Catalysed by malate dehydrogenase: 143557031, 143588731, 143590419, 143593818, 143600542; malate dehydrogenase: 143602704.
